One subsystem of EMBL GEMs Anaeromassilibacillus senegalensis mt9, a genome-scale metabolic model of Anaeromassilibacillus senegalensis mt9: 9 reactions and 5 genes.
The model file names no subsystems; reactions are grouped by the subsystem or pathway that their identifiers have in BiGG, VMH, KEGG or MetaCyc, so a group may be only a fragment of its pathway.

- N2-Acetyl-L-ornithine + H2O => Acetate + L Ornithine in the cytosol. Acetylornithine deacetylase (EC 3.5.1.14, 3.5.1.16), no gene assigned.
- Carbamoyl phosphate + L Ornithine <=> L-Citrulline + H+ + Phosphate in the cytosol. Ornithine carbamoyltransferase (EC 2.1.3.3), encoded by WP_050697109.1.
- N2-Acetyl-L-ornithine + L-Glutamate <=> N-Acetyl-L-glutamate + L Ornithine in the cytosol. Ornithine transacetylase (EC 2.3.1.35), no gene assigned.
- (R)-2,3-Dihydroxy-3-methylpentanoate => H2O + R 2 Oxo 3 methylpentanoate in the cytosol. Dihydroxy acid dehydratase  2 3 dihydroxy 3 methylpentanoate, encoded by WP_050697076.1.
- H2O + L-Isoleucine + NAD+ <=> H+ + NADH + Ammonium + R 2 Oxo 3 methylpentanoate in the cytosol. Isoleucine dehydrogenase (EC 1.4.1.20, 1.4.1.9), no gene assigned.
- L-Glutamate + 3-(Imidazol-4-yl)-2-oxopropyl phosphate => 2-Oxoglutarate + H+ + L-Histidinol phosphate in the cytosol. Histidinol phosphate transaminase (EC 2.6.1.9), encoded by WP_050698295.1.
- H+ + H2O + 1-(5-Phosphoribosyl)-AMP => 1-(5-Phosphoribosyl)-5-[(5-phosphoribosylamino)methylideneamino]imidazole-4-carboxamide in the cytosol. Phosphoribosyl AMP cyclohydrolase (EC 3.5.4.19), encoded by WP_050698292.1.
- Reduced thioredoxin + L methionine R oxide => H2O + L-Methionine + Oxidized thioredoxin in the cytosol. L methionine R oxide reductase  trdrd, encoded by WP_050696590.1.
- Hydrogen peroxide + L-Methionine => H2O + L methionine R oxide in the cytosol. L methionine R oxide  H2O2, encoded by WP_050696590.1.

Genes: WP_050697076.1, WP_050698295.1, WP_050696590.1, WP_050697109.1, WP_050698292.1

Subsystem: Amino acids and related molecules